Lipid metabolism > lipid trafficking > endoplasmic reticulum-plastid lipid transfer > lipid trafficking cofactor (TGD4)
Lupinus albus, MapMan bin assignment (PLAZA 5.0)

Identifier: 5.8.2.3
Parent bin: Lipid metabolism > lipid trafficking > endoplasmic reticulum-plastid lipid transfer

Genes assigned to this bin (2):
- Lalb_Chr18g0052121
- Lalb_Chr07g0195181
